Organism: Amblyomma parvum. Proteins placed by automatic annotation (unreviewed entries).

Member: hexokinase (EC 2.7.1.1); glucokinase (EC 2.7.1.2). Genes: A0A023FZH9
  D-glucose + ATP = D-glucose 6-phosphate + ADP + H(+) [RHEA:17825]
  a D-hexose + ATP = a D-hexose 6-phosphate + ADP + H(+) [RHEA:22740]
  D-fructose + ATP = D-fructose 6-phosphate + ADP + H(+) [RHEA:16125]
  D-mannose + ATP = D-mannose 6-phosphate + ADP + H(+) [RHEA:11028]

Pathway: hexose metabolism (carbohydrate metabolism) in Amblyomma parvum.
